IMP biosynthesis via de novo pathway in Natronoflexus pectinivorans

Class: Purine metabolism. Proteins placed by automatic annotation (unreviewed entries).

Sub-pathway: IMP from 5-formamido-1-(5-phospho-D-ribosyl)imidazole-4-carboxamide
Step 1 of 1: IMP cyclohydrolase (EC 3.5.4.10); phosphoribosylaminoimidazolecarboxamide formyltransferase (EC 2.1.2.3). Genes: purH (EV194_101374, A0A4R2GN69)
  IMP + H2O = 5-formamido-1-(5-phospho-D-ribosyl)imidazole-4-carboxamide [RHEA:18445]
  (6R)-10-formyltetrahydrofolate + 5-amino-1-(5-phospho-beta-D-ribosyl)imidazole-4-carboxamide = 5-formamido-1-(5-phospho-D-ribosyl)imidazole-4-carboxamide + (6S)-5,6,7,8-tetrahydrofolate [RHEA:22192]

Sub-pathway: N(1)-(5-phospho-D-ribosyl)glycinamide from 5-phospho-alpha-D-ribose 1-diphosphate
Step 1 of 2: amidophosphoribosyltransferase (EC 2.4.2.14). Genes: EV194_103216 (A0A4R2GKG0)
  5-phospho-beta-D-ribosylamine + L-glutamate + diphosphate = 5-phospho-alpha-D-ribose 1-diphosphate + L-glutamine + H2O [RHEA:14905]
Step 2 of 2: phosphoribosylamine--glycine ligase (EC 6.3.4.13). Genes: purD (EV194_105205, A0A4R2GIK5)
  5-phospho-beta-D-ribosylamine + glycine + ATP = N(1)-(5-phospho-beta-D-ribosyl)glycinamide + ADP + phosphate + H(+) [RHEA:17453]

Sub-pathway: N(2)-formyl-N(1)-(5-phospho-D-ribosyl)glycinamide from N(1)-(5-phospho-D-ribosyl)glycinamide (10-formyl THF route)
Step 1 of 1: phosphoribosylglycinamide formyltransferase 1 (EC 2.1.2.2). Genes: purN (EV194_10219, A0A4R2GMF7)
  N(1)-(5-phospho-beta-D-ribosyl)glycinamide + (6R)-10-formyltetrahydrofolate = N(2)-formyl-N(1)-(5-phospho-beta-D-ribosyl)glycinamide + (6S)-5,6,7,8-tetrahydrofolate + H(+) [RHEA:15053]

Sub-pathway: 5-amino-1-(5-phospho-D-ribosyl)imidazole from N(2)-formyl-N(1)-(5-phospho-D-ribosyl)glycinamide
Step 1 of 2: phosphoribosylformylglycinamidine synthase (EC 6.3.5.3). Genes: purL (EV194_10463, A0A4R2GJ64), purL (EV194_102203, A0A4R2GM28)
  N(2)-formyl-N(1)-(5-phospho-beta-D-ribosyl)glycinamide + L-glutamine + ATP + H2O = 2-formamido-N(1)-(5-O-phospho-beta-D-ribosyl)acetamidine + L-glutamate + ADP + phosphate + H(+) [RHEA:17129]
Step 2 of 2: phosphoribosylformylglycinamidine cyclo-ligase (EC 6.3.3.1). Genes: EV194_10780 (A0A4R2GH39)
  2-formamido-N(1)-(5-O-phospho-beta-D-ribosyl)acetamidine + ATP = 5-amino-1-(5-phospho-beta-D-ribosyl)imidazole + ADP + phosphate + H(+) [RHEA:23032]

Sub-pathway: 5-amino-1-(5-phospho-D-ribosyl)imidazole-4-carboxylate from 5-amino-1-(5-phospho-D-ribosyl)imidazole (N5-CAIR route)
Step 1 of 2: 5-(carboxyamino)imidazole ribonucleotide synthase (EC 6.3.4.18). Genes: purK (EV194_105199, A0A4R2GJ05)
  5-amino-1-(5-phospho-beta-D-ribosyl)imidazole + hydrogencarbonate + ATP = 5-carboxyamino-1-(5-phospho-D-ribosyl)imidazole + ADP + phosphate + 2 H(+) [RHEA:19317]
Step 2 of 2: 5-(carboxyamino)imidazole ribonucleotide mutase (EC 5.4.99.18). Genes: purE (EV194_105198, A0A4R2GK17)
  5-carboxyamino-1-(5-phospho-D-ribosyl)imidazole + H(+) = 5-amino-1-(5-phospho-D-ribosyl)imidazole-4-carboxylate [RHEA:13193]

Sub-pathway: 5-amino-1-(5-phospho-D-ribosyl)imidazole-4-carboxamide from 5-amino-1-(5-phospho-D-ribosyl)imidazole-4-carboxylate
Step 1 of 2: phosphoribosylaminoimidazolesuccinocarboxamide synthase (EC 6.3.2.6). Genes: purC (EV194_10374, A0A4R2GK13)
  5-amino-1-(5-phospho-D-ribosyl)imidazole-4-carboxylate + L-aspartate + ATP = (2S)-2-[5-amino-1-(5-phospho-beta-D-ribosyl)imidazole-4-carboxamido]succinate + ADP + phosphate + 2 H(+) [RHEA:22628]
Step 2 of 2: adenylosuccinate lyase (EC 4.3.2.2). Genes: EV194_10425 (A0A4R2GJU0)
  (2S)-2-[5-amino-1-(5-phospho-beta-D-ribosyl)imidazole-4-carboxamido]succinate = 5-amino-1-(5-phospho-beta-D-ribosyl)imidazole-4-carboxamide + fumarate [RHEA:23920]
  N(6)-(1,2-dicarboxyethyl)-AMP = fumarate + AMP [RHEA:16853]

Sub-pathway: formate from 10-formyl-5,6,7,8-tetrahydrofolate
Step 1 of 1: formyltetrahydrofolate deformylase (EC 3.5.1.10). Genes: purU (EV194_1015, A0A4R2GM90)
  (6R)-10-formyltetrahydrofolate + H2O = (6S)-5,6,7,8-tetrahydrofolate + formate + H(+) [RHEA:19833]
